Organism: Hymenobacter elongatus. Proteins placed by automatic annotation (unreviewed entries).

Sub-pathway: protein N(6)-(lipoyl)lysine from octanoyl-[acyl-carrier-protein]
Step 1 of 2: lipoyl(octanoyl) transferase (EC 2.3.1.181). Genes: lipB (E5J99_02435, A0A4Z0PQ26)
  octanoyl-[ACP] + L-lysyl-[protein] = N(6)-octanoyl-L-lysyl-[protein] + holo-[ACP] + H(+) [RHEA:17665]
Step 2 of 2: lipoyl synthase (EC 2.8.1.8). Genes: lipA (E5J99_10950, A0A4Z0PKQ8)
  [[Fe-S] cluster scaffold protein carrying a second [4Fe-4S](2+) cluster] + N(6)-octanoyl-L-lysyl-[protein] + 2 oxidized [2Fe-2S]-[ferredoxin] + 2 S-adenosyl-L-methionine + 4 H(+) = [[Fe-S] cluster scaffold protein] + N(6)-[(R)-dihydrolipoyl]-L-lysyl-[protein] + 4 Fe(3+) + 2 hydrogen sulfide + 2 5'-deoxyadenosine + 2 L-methionine + 2 reduced [2Fe-2S]-[ferredoxin] [RHEA:16585]

Pathway: protein lipoylation via endogenous pathway (protein modification) in Hymenobacter elongatus.
